One subsystem of AGORA2 Leptotrichia buccalis C 1013 b, a genome-scale metabolic model of Leptotrichia buccalis C 1013 b, version 2.01: 25 reactions and 20 genes.
Reactions are grouped by the subsystem they have in other AGORA2 strains.

reaction | equation | compartment | EC | gene rule | PMID
R07384 | CMP + 2 H+ + Plasmenylethanolamine <=> 1-Alkenyl-2-acylglycerol + CDP-ethanolamine(1-) | cytoplasm | - | g.1972.peg.1922 | -
Ethanolamine ammonia-lyase | Ethanolamine => Acetaldehyde + Ammonium | cytoplasm | 4.3.1.7 | g.1972.peg.1073 or g.1972.peg.1485 or g.1972.peg.738 | -
Ethanolamine phosphorylase | Ethanolamine + phosphate => (2-Aminoethyl)phosphonate + Hydrogen peroxide | cytoplasm | 4.99.1.- | g.1972.peg.1492 or g.1972.peg.8 | -
glucosamine-1-phosphate N-acetyltransferase | Acetyl-CoA + D-Glucosamine 1-phosphate => N-Acetyl-D-glucosamine 1-phosphate + CoA + H+ | cytoplasm | 2.3.1.157 | 523794.5.2041_5_4.peg | -
Hexadecanoyl(palmitoyl)-glycerol-3-phosphate O-acyltransferase | Glycerol 3-phosphate + fa6coa,Iso-C16:0 CoA Isohexadecanoyl-CoA <=> 1-hexadecanoyl-sn-glycerol 3-phosphate + CoA | cytoplasm | - | g.1972.peg.288 and unknown gene | -
phosphoglucosamine mutase | D-Glucosamine 1-phosphate <=> D-Glucosamine 6-phosphate | cytoplasm | 5.4.2.10 | 523794.5.2081_3.peg | -
Stearoyl-glycerol-3-phosphate O-acyltransferase | Glycerol 3-phosphate + Stearoyl-CoA (n-C18:0CoA) => 1-octadecanoyl-sn-glycerol 3-phosphate + CoA | cytoplasm | - | g.1972.peg.288 and unknown gene | -
Tetradecanoyl-CoA(myristoyl)-glycerol-3-phosphate O-acyltransferase | Glycerol 3-phosphate + Tetradecanoyl-CoA (n-C14:0CoA) <=> 1-tetradecanoyl-sn-glycerol 3-phosphate + CoA | cytoplasm | - | unknown gene and g.1972.peg.288 | -
DTDP-4-Dehydrorhamnose 3, 5-Epimerase | dTDP-4-dehydro-6-deoxy-alpha-D-glucose(2-) => dTDP-4-dehydro-6-deoxy-L-mannose(2-) | cytoplasm | 5.1.3.13 | g.1972.peg.1966 | -
Teichoic acid D-alanine substituted export | Peptidoglycan polymer (n-1 subunits) + Prenol-45n teichoic acid-alanine substituted <=> glycerol teichoic acid (n=45), linked, D-ala substituted + Undecaprenyl phosphate | cytoplasm | - | unknown gene and g.1972.peg.1517 | -
phospho-N-acetylmuramoyl-pentapeptide-transferase (gamma-glutamate) | UDP-N-acetylmuramoyl-L-alanyl-gamma-D-glutamyl-L-lysyl-D-alanyl-D-alanine + Undecaprenyl phosphate => Undecaprenyl-diphospho-N-acetylmuramoyl-L-alanyl-gamma-D-glutamyl-L-lysyl-D-alanyl-D-alanine + UMP | cytoplasm | 2.7.8.13 | g.1972.peg.1922 | -
UDP-N-acetylglucosamine-N-acetylmuramyl-(pentapeptide)pyrophosphoryl-undecaprenol N-acetylglucosamine transferase | Undecaprenyl-diphospho-N-acetylmuramoyl-L-alanyl-gamma-D-glutamyl-L-lysyl-D-alanyl-D-alanine + UDP-N-acetyl-alpha-D-glucosamine(2-) => H+ + Undecaprenyl-diphospho-N-acetylmuramoyl-(N-acetylglucosamine)-L-alanyl-gamma-D-glutamyl-L-lysyl-D-alanyl-D-alanine + UDP | cytoplasm | 2.4.1.227 | g.1972.peg.1301 | -
teichuronic acid n=45 unlinked GalNAc-GlcA repeated | 45 UDP-N-acetyl-D-galactosamine(2-) + 45 UDP-D-glucuronate <=> 45 H+ + teichuronic acid (GlcA + GalNac, 45 repeating unit) + 45 UDP + 45 UMP | cytoplasm | - | unknown genes and g.1972.peg.667 | -
phospho-N-acetylmuramoyl-pentapeptide-transferase (meso-2,6-diaminopimelate) | Undecaprenyl phosphate + UDP-N-acetylmuramoyl-L-alanyl-D-glutamyl-meso-2,6-diaminopimeloyl-D-alanyl-D-alanine => Undecaprenyl-diphospho-N-acetylmuramoyl-L-alanyl-D-glutamyl-meso-2,6-diaminopimeloyl-D-alanyl-D-alanine + UMP | cytoplasm | 2.7.8.13 | g.1972.peg.1922 | -
UDP-N-acetylglucosamine-N-acetylmuramyl-(pentapeptide)pyrophosphoryl-undecaprenol N-acetylglucosamine transferase | UDP-N-acetyl-alpha-D-glucosamine(2-) + Undecaprenyl-diphospho-N-acetylmuramoyl-L-alanyl-D-glutamyl-meso-2,6-diaminopimeloyl-D-alanyl-D-alanine => H+ + Undecaprenyl-diphospho-N-acetylmuramoyl-(N-acetylglucosamine)-L-ala-D-glu-meso-2,6-diaminopimeloyl-D-ala-D-ala + UDP | cytoplasm | 2.4.1.227 | g.1972.peg.1301 | -
Peptidoglycan subunit synthesis | Peptidoglycan polymer (n-1 subunits) + H+ + Undecaprenyl-diphospho-N-acetylmuramoyl-(N-acetylglucosamine)-L-ala-D-glu-meso-2,6-diaminopimeloyl-D-ala-D-ala => Peptidoglycan polymer (n subunits) + CO2 + Undecaprenyl diphosphate | cytoplasm | - | g.1972.peg.460 | -
undecaprenyl-diphosphatase | H2O + Undecaprenyl diphosphate => H+ + phosphate + Undecaprenyl phosphate | cytoplasm | 3.6.1.27 | g.1972.peg.1963 | -
Teichoic acid glucose substituted export | Peptidoglycan polymer (n-1 subunits) + Prenol-45n teichoic acid-glucose substituted <=> glycerol teichoic acid (n=45), linked, glucose substituted + Undecaprenyl phosphate | cytoplasm | - | g.1972.peg.1517 and unknown gene | -
Teichoic acid unsubstituted export | Peptidoglycan polymer (n-1 subunits) + Prenol-45n teichoic acid <=> glycerol teichoic acid (n=45), linked, unsubstituted + Undecaprenyl phosphate | cytoplasm | - | unknown gene and g.1972.peg.1517 | -
UDP-N-acetylenolpyruvoylglucosamine reductase | H+ + NADPH + UDP-N-acetyl-3-O-(1-carboxyvinyl)-D-glucosamine => NADP+ + UDP-N-acetylmuramate | cytoplasm | 1.1.1.158 | g.1972.peg.1040 | -
UDP-N-acetylmuramoyl-L-alanine synthetase | L-alanine + ATP + UDP-N-acetylmuramate => ADP + H+ + phosphate + UDP-N-acetylmuramoyl-L-alanine | cytoplasm | 6.3.2.8 | g.1972.peg.1430 | -
UDP-N-acetylmuramoyl-L-alanyl-D-glutamate synthetase | ATP + D-Glutamate + UDP-N-acetylmuramoyl-L-alanine => ADP + H+ + phosphate + UDP-N-acetylmuramoyl-L-alanyl-D-glutamate | cytoplasm | 6.3.2.9 | g.1972.peg.1561 | -
UDP-N-acetylmuramoyl-L-alanyl-D-glutamyl-meso-2,6-diaminopimelate synthetase | meso-2,6-Diaminoheptanedioate + ATP + UDP-N-acetylmuramoyl-L-alanyl-D-glutamate => ADP + H+ + phosphate + UDP-N-acetylmuramoyl-L-alanyl-D-gamma-glutamyl-meso-2,6-diaminopimelate | cytoplasm | 6.3.2.13 | g.1972.peg.1747 | -
UDP-N-acetylmuramoyl-L-alanyl-D-glutamyl-meso-2,6-diaminopimeloyl-D-alanyl-D-alanine synthetase | D-Alanyl-D-alanine + ATP + UDP-N-acetylmuramoyl-L-alanyl-D-gamma-glutamyl-meso-2,6-diaminopimelate => ADP + H+ + phosphate + UDP-N-acetylmuramoyl-L-alanyl-D-glutamyl-meso-2,6-diaminopimeloyl-D-alanyl-D-alanine | cytoplasm | 6.3.2.15 | - | -
Undecaprenyl diphosphate synthase | Farnesyl diphosphate + 8 Isopentenyl diphosphate => 8 Diphosphate + Undecaprenyl diphosphate | cytoplasm | 2.5.1.31 | g.1972.peg.1128 | -

Subsystem: Cell wall biosynthesis